Organism: Ruegeria denitrificans. Proteins placed by automatic annotation (unreviewed entries).

Member: apolipoprotein N-acyltransferase (EC 2.3.1.269). Genes: lnt (RUE5091_03566, A0A0N7MAK0)
  N-terminal S-1,2-diacyl-sn-glyceryl-L-cysteinyl-[lipoprotein] + a glycerophospholipid = N-acyl-S-1,2-diacyl-sn-glyceryl-L-cysteinyl-[lipoprotein] + a 2-acyl-sn-glycero-3-phospholipid + H(+) [RHEA:48228]

Pathway: lipoprotein biosynthesis (N-acyl transfer) (protein modification) in Ruegeria denitrificans.
